# Propanoate metabolism - Pseudomonas azerbaijanorientalis
KEGG pathway paze00640
Organism: Pseudomonas azerbaijanorientalis (Prokaryotes > Bacteria > other Gammaproteobacteria > Pseudomonas)
Projected from a reference pathway through KEGG orthologs, so not all of it need apply to this organism.
Class: Metabolism > Carbohydrate metabolism

Methylcitrate cycle (module M00982, complete in this genome):
1. Oxaloacetate + Propanoyl-CoA <=> 2-Methylcitrate. 2-Methylcitrate + CoA <=> Propanoyl-CoA + Oxaloacetate + H2O (R00931, EC 2.3.3.5). Catalysed by 2-methylcitrate synthase: prpC (KSS91_08775).
2. 2-Methylcitrate => 2-Methyl-trans-aconitate. 2-Methylcitrate <=> 2-Methyl-trans-aconitate + H2O (R11263, EC 4.2.1.117). Catalysed by 2-methylcitrate dehydratase (2-methyl-trans-aconitate forming): acnD (KSS91_08780).
3. 2-Methyl-trans-aconitate <=> (Z)-But-2-ene-1,2,3-tricarboxylate (R11264, EC 5.3.3.-). Catalysed by 2-methylaconitate isomerase: prpF (KSS91_08785).
4. (Z)-But-2-ene-1,2,3-tricarboxylate <=> (2S,3R)-3-Hydroxybutane-1,2,3-tricarboxylate. (2S,3R)-3-Hydroxybutane-1,2,3-tricarboxylate <=> (Z)-But-2-ene-1,2,3-tricarboxylate + H2O (R04425, EC 4.2.1.99). Catalysed by aconitate hydratase 2 / 2-methylisocitrate dehydratase: acnB (KSS91_16275); aconitate hydratase A / 2-methylisocitrate dehydratase: acnA (KSS91_09125).
5. (2S,3R)-3-Hydroxybutane-1,2,3-tricarboxylate <=> Succinate. (2S,3R)-3-Hydroxybutane-1,2,3-tricarboxylate <=> Pyruvate + Succinate (R00409, EC 4.1.3.30). Catalysed by isocitrate/methylisocitrate lyase: aceA (KSS91_18555); methylisocitrate lyase: prpB (KSS91_08770).
6. Succinate => Fumarate. Quinone + Succinate <=> Hydroquinone + Fumarate (R02164, EC 1.3.5.1). Catalysed by succinate dehydrogenase flavoprotein subunit: sdhA (KSS91_20600); succinate dehydrogenase iron-sulfur subunit: KSS91_20595; succinate dehydrogenase cytochrome b subunit: sdhC (KSS91_20610); succinate dehydrogenase membrane anchor subunit: sdhD (KSS91_20605).
7. Fumarate => (S)-Malate. (S)-Malate <=> Fumarate + H2O (R01082, EC 4.2.1.2). Catalysed by fumarate hydratase, class I: KSS91_23215; fumarate hydratase, class II: KSS91_07625.
8. (S)-Malate => Oxaloacetate. (S)-Malate + Quinone <=> Oxaloacetate + Hydroquinone (R00361, EC 1.1.5.4). Catalysed by malate dehydrogenase (quinone): mqo (KSS91_11245), mqo (KSS91_24265).

Further reactions:
* Propanoyl-CoA <=> Propenoyl-CoA. Electron-transferring flavoprotein + Propanoyl-CoA <=> Reduced electron-transferring flavoprotein + Propenoyl-CoA (R04432, EC 1.3.8.1). Catalysed by butyryl-CoA dehydrogenase: KSS91_13530.
* Propenoyl-CoA <=> 3-Hydroxypropionyl-CoA. 3-Hydroxypropionyl-CoA <=> Propenoyl-CoA + H2O (R03045, EC 4.2.1.17). Catalysed by enoyl-CoA hydratase: KSS91_13535; 3-hydroxyacyl-CoA dehydrogenase / enoyl-CoA hydratase / 3-hydroxybutyryl-CoA epimerase: KSS91_19980; 3-hydroxyacyl-CoA dehydrogenase / enoyl-CoA hydratase / 3-hydroxybutyryl-CoA epimerase / enoyl-CoA isomerase: fadB (KSS91_09180).
* 3-Oxopropanoate => Acetyl-CoA. 3-Oxopropanoate + CoA + NAD+ <=> Acetyl-CoA + CO2 + NADH + H+ (R00705, EC 1.2.1.18, 1.2.1.27). Catalysed by malonate-semialdehyde dehydrogenase (acetylating) / methylmalonate-semialdehyde dehydrogenase: KSS91_03930, KSS91_03995, KSS91_12075.
* 3-Oxopropanoate => Acetyl-CoA. 3-Oxopropanoate + CoA + NADP+ <=> Acetyl-CoA + CO2 + NADPH + H+ (R00706, EC 1.2.1.18). Catalysed by malonate-semialdehyde dehydrogenase (acetylating) / methylmalonate-semialdehyde dehydrogenase: KSS91_03930, KSS91_03995, KSS91_12075.
* (S)-Methylmalonyl-CoA <=> (R)-Methylmalonyl-CoA. (R)-Methylmalonyl-CoA <=> (S)-Methylmalonyl-CoA (R02765, EC 5.1.99.1). Catalysed by methylmalonyl-CoA/ethylmalonyl-CoA epimerase: KSS91_11875.
* Propanoyl-CoA <=> Propionyladenylate. Propionyladenylate + CoA <=> AMP + Propanoyl-CoA (R00926, EC 6.2.1.1). Catalysed by acetyl-CoA synthetase: KSS91_12080, KSS91_13515, acs (KSS91_14130), acs (KSS91_22470), acs (KSS91_24685).
* Propionyladenylate <=> Propanoate. ATP + Propanoate <=> Diphosphate + Propionyladenylate (R01354, EC 6.2.1.1). Catalysed by acetyl-CoA synthetase: KSS91_12080, KSS91_13515, acs.
* Propanoyl phosphate <=> Propanoyl-CoA. Propanoyl-CoA + Orthophosphate <=> Propanoyl phosphate + CoA (R00921, EC 2.3.1.8). Catalysed by phosphate acetyltransferase: pta (KSS91_04835).
* Thiamin diphosphate + 2-Oxobutanoate => 2-(alpha-Hydroxypropyl)thiamine diphosphate. 2-Oxobutanoate + Thiamin diphosphate <=> 2-(alpha-Hydroxypropyl)thiamine diphosphate + CO2 (R10996, EC 1.2.4.4). Catalysed by 2-oxoisovalerate dehydrogenase E1 component subunit alpha: KSS91_16520; 2-oxoisovalerate dehydrogenase E1 component subunit beta: KSS91_16525.
* 2-(alpha-Hydroxypropyl)thiamine diphosphate + Enzyme N6-(lipoyl)lysine <=> Enzyme N6-(S-propyldihydrolipoyl)lysine + Thiamin diphosphate (R10997, EC 1.2.4.4). Catalysed by 2-oxoisovalerate dehydrogenase E1 component subunit alpha: KSS91_16520; 2-oxoisovalerate dehydrogenase E1 component subunit beta: KSS91_16525.
* Enzyme N6-(S-propyldihydrolipoyl)lysine => Enzyme N6-(dihydrolipoyl)lysine + Propanoyl-CoA. Propanoyl-CoA + Enzyme N6-(dihydrolipoyl)lysine <=> CoA + Enzyme N6-(S-propyldihydrolipoyl)lysine (R10998, EC 2.3.1.168). Catalysed by 2-oxoisovalerate dehydrogenase E2 component (dihydrolipoyl transacylase): KSS91_16530.
* Enzyme N6-(dihydrolipoyl)lysine => Enzyme N6-(lipoyl)lysine. Enzyme N6-(dihydrolipoyl)lysine + NAD+ <=> Enzyme N6-(lipoyl)lysine + NADH + H+ (R07618, EC 1.8.1.4). Catalysed by dihydrolipoyl dehydrogenase: lpdA (KSS91_00535), lpdA (KSS91_16535), lpdA (KSS91_20580).
* Propenoyl-CoA => Propanoyl-CoA. Propanoyl-CoA + NADP+ <=> Propenoyl-CoA + NADPH + H+ (R00919, EC 1.3.1.-). Catalysed by acrylyl-CoA reductase (NADPH): KSS91_13215.
* 3-Oxopropanoate <=> beta-Alanine. L-Alanine + 3-Oxopropanoate <=> Pyruvate + beta-Alanine (R00907, EC 2.6.1.18). Catalysed by beta-alanine--pyruvate transaminase: KSS91_03925.
* Acetyl-CoA => Malonyl-CoA. ATP + Acetyl-CoA + HCO3- <=> ADP + Orthophosphate + Malonyl-CoA (R00742, EC 6.4.1.2). Catalysed by acetyl-CoA carboxylase, biotin carboxylase subunit: accC (KSS91_03630), accC (KSS91_11675); acetyl-CoA carboxylase carboxyl transferase subunit alpha: KSS91_06385; acetyl-CoA carboxylase carboxyl transferase subunit beta: accD (KSS91_09690); acetyl-CoA carboxylase biotin carboxyl carrier protein: accB (KSS91_03635), KSS91_11680, KSS91_11685.
* (S)-Methylmalonate semialdehyde => Propanoyl-CoA. (S)-Methylmalonate semialdehyde + CoA + NAD+ <=> Propanoyl-CoA + CO2 + NADH + H+ (R00935, EC 1.2.1.27). Catalysed by malonate-semialdehyde dehydrogenase (acetylating) / methylmalonate-semialdehyde dehydrogenase: KSS91_03930, KSS91_03995, KSS91_12075.
* Succinate <=> Succinyl-CoA. ATP + Succinate + CoA <=> ADP + Orthophosphate + Succinyl-CoA (R00405, EC 6.2.1.5). Catalysed by succinyl-CoA synthetase alpha subunit: sucD (KSS91_20570); succinyl-CoA synthetase beta subunit: sucC (KSS91_20575).
* Glycerone phosphate => Methylglyoxal. Glycerone phosphate <=> Methylglyoxal + Orthophosphate (R01016, EC 4.2.3.3). Catalysed by methylglyoxal synthase: KSS91_22835.

Modules complete in this genome:
* Methylcitrate cycle (M00982)
